# Phenylalanine, tyrosine and tryptophan biosynthesis - Mycobacterium intracellulare MOTT-02
KEGG pathway mit00400
Organism: Mycobacterium intracellulare MOTT-02 (Prokaryotes > Bacteria > Actinomycetota > Mycobacterium)
Genes are placed on KEGG's reference pathway by orthology. The organism may not use every step.
Class: Metabolism > Amino acid metabolism

## Shikimate pathway, phosphoenolpyruvate + erythrose-4P => chorismate (module M00022, partly present)
1) Phosphoenolpyruvate + D-Erythrose 4-phosphate => 2-Dehydro-3-deoxy-D-arabino-heptonate 7-phosphate. Phosphoenolpyruvate + D-Erythrose 4-phosphate + H2O <=> 2-Dehydro-3-deoxy-D-arabino-heptonate 7-phosphate + Orthophosphate (R01826, EC 2.5.1.54). Catalysed by 3-deoxy-7-phosphoheptulonate synthase: OCO_19920, OCO_22630.
2) 2-Dehydro-3-deoxy-D-arabino-heptonate 7-phosphate => 3-Dehydroquinate. 2-Dehydro-3-deoxy-D-arabino-heptonate 7-phosphate <=> 3-Dehydroquinate + Orthophosphate (R03083, EC 4.2.3.4). Catalysed by 3-dehydroquinate synthase: OCO_32590.
3) 3-Dehydroquinate <=> 3-Dehydroshikimate. 3-Dehydroquinate <=> 3-Dehydroshikimate + H2O (R03084, EC 4.2.1.10). Catalysed by 3-dehydroquinate dehydratase II: OCO_32580.
4) 3-Dehydroshikimate <=> Shikimate. Reaction R02413. No gene is listed for this step.
5) Shikimate => Shikimate 3-phosphate. ATP + Shikimate <=> ADP + Shikimate 3-phosphate (R02412, EC 2.7.1.71). Catalysed by shikimate kinase: OCO_32600.
6) Shikimate 3-phosphate <=> 5-O-(1-Carboxyvinyl)-3-phosphoshikimate. Phosphoenolpyruvate + Shikimate 3-phosphate <=> Orthophosphate + 5-O-(1-Carboxyvinyl)-3-phosphoshikimate (R03460, EC 2.5.1.19). Catalysed by 3-phosphoshikimate 1-carboxyvinyltransferase: OCO_40460.
7) 5-O-(1-Carboxyvinyl)-3-phosphoshikimate => Chorismate. 5-O-(1-Carboxyvinyl)-3-phosphoshikimate <=> Chorismate + Orthophosphate (R01714, EC 4.2.3.5). Catalysed by chorismate synthase: OCO_32610.

## Tryptophan biosynthesis, chorismate => tryptophan (module M00023, partly present)
1) Chorismate => Anthranilate. Chorismate + Ammonia <=> Anthranilate + Pyruvate + H2O (R00985, EC 4.1.3.27). Catalysed by anthranilate synthase component I: OCO_30190. Alternatively: Chorismate + L-Glutamine <=> Anthranilate + Pyruvate + L-Glutamate (R00986, EC 4.1.3.27). Catalysed by anthranilate synthase component I: OCO_30190.
2) Anthranilate <=> N-(5-Phospho-D-ribosyl)anthranilate. Reaction R01073. No gene is listed for this step.
3) N-(5-Phospho-D-ribosyl)anthranilate <=> 1-(2-Carboxyphenylamino)-1-deoxy-D-ribulose 5-phosphate (R03509, EC 5.3.1.24). Catalysed by phosphoribosyl isomerase A: OCO_30250.
4) 1-(2-Carboxyphenylamino)-1-deoxy-D-ribulose 5-phosphate <=> Indoleglycerol phosphate. 1-(2-Carboxyphenylamino)-1-deoxy-D-ribulose 5-phosphate <=> Indoleglycerol phosphate + CO2 + H2O (R03508, EC 4.1.1.48). Catalysed by indole-3-glycerol phosphate synthase: OCO_30170.
5) Indoleglycerol phosphate <=> L-Tryptophan. L-Serine + Indoleglycerol phosphate <=> L-Tryptophan + D-Glyceraldehyde 3-phosphate + H2O (R02722, EC 4.2.1.20). Catalysed by tryptophan synthase alpha chain: OCO_30150; tryptophan synthase beta chain: OCO_30160.

## Phenylalanine biosynthesis, chorismate => phenylpyruvate => phenylalanine (module M00024, partly present)
1) Chorismate <=> Prephenate (R01715, EC 5.4.99.5). Catalysed by chorismate mutase: OCO_26510, OCO_09370.
2) Prephenate => Phenylpyruvate. Prephenate <=> Phenylpyruvate + H2O + CO2 (R01373, EC 4.2.1.51). Catalysed by prephenate dehydratase: OCO_01950.
3) Phenylpyruvate <=> L-Phenylalanine. L-Phenylalanine + 2-Oxoglutarate <=> Phenylpyruvate + L-Glutamate (R00694, EC 2.6.1.9). Catalysed by histidinol-phosphate aminotransferase: OCO_30280, OCO_21940, OCO_02540, OCO_43110.

## Tyrosine biosynthesis, chorismate => HPP => tyrosine (module M00025, partly present)
1) Chorismate <=> Prephenate. Reaction R01715 (OCO_26510, OCO_09370), as in step 1 of module M00024.
2) Prephenate <=> 3-(4-Hydroxyphenyl)pyruvate. Prephenate + NAD+ <=> 3-(4-Hydroxyphenyl)pyruvate + CO2 + NADH + H+ (R01728, EC 1.3.1.12). Catalysed by prephenate dehydrogenase: OCO_02800.
3) 3-(4-Hydroxyphenyl)pyruvate <=> L-Tyrosine. L-Tyrosine + 2-Oxoglutarate <=> 3-(4-Hydroxyphenyl)pyruvate + L-Glutamate (R00734, EC 2.6.1.9). Catalysed by histidinol-phosphate aminotransferase: OCO_30280, OCO_21940, OCO_02540, OCO_43110.

## Further reactions
- L-Arogenate => L-Phenylalanine. L-Arogenate <=> L-Phenylalanine + H2O + CO2 (R00691, EC 4.2.1.51). Catalysed by prephenate dehydratase: OCO_01950.
- Indoleglycerol phosphate <=> Indole. Indoleglycerol phosphate <=> Indole + D-Glyceraldehyde 3-phosphate (R02340, EC 4.2.1.20). Catalysed by tryptophan synthase alpha chain: OCO_30150; tryptophan synthase beta chain: OCO_30160.
- Indole => L-Tryptophan. L-Serine + Indole <=> L-Tryptophan + H2O (R00674, EC 4.2.1.20). Catalysed by tryptophan synthase alpha chain: OCO_30150; tryptophan synthase beta chain: OCO_30160.
